# Glycerophospholipid metabolism - Cytobacillus firmus
KEGG pathway cfir00564
Organism: Cytobacillus firmus (Prokaryotes > Bacteria > Bacilli > Cytobacillus)
The steps and any description are KEGG's general ones. This genome's genes are matched to them by orthology.
Class: Metabolism > Lipid metabolism

## Phosphatidylethanolamine (PE) biosynthesis, PA => PS => PE (module M00093, complete in this genome)
(1) Phosphatidate => CDP-diacylglycerol. CTP + Phosphatidate <=> Diphosphate + CDP-diacylglycerol (R01799, EC 2.7.7.41). Catalysed by phosphatidate cytidylyltransferase: NAF01_09380.
(2) CDP-diacylglycerol => Phosphatidylserine. CDP-diacylglycerol + L-Serine <=> CMP + Phosphatidylserine (R01800, EC 2.7.8.8). Catalysed by CDP-diacylglycerol---serine O-phosphatidyltransferase: pssA (NAF01_15925), pssA (NAF01_19010).
(3) Phosphatidylserine => Phosphatidylethanolamine. Phosphatidylserine <=> Phosphatidylethanolamine + CO2 (R02055, EC 4.1.1.65). Catalysed by phosphatidylserine decarboxylase: NAF01_19005.

## Further reactions
  1,2-Diacyl-sn-glycerol => Phosphatidate. ATP + 1,2-Diacyl-sn-glycerol <=> ADP + Phosphatidate (R02240, EC 2.7.1.107). Catalysed by diacylglycerol kinase (ATP): NAF01_01985.
  sn-Glycero-3-phosphocholine => sn-Glycerol 3-phosphate + Choline. sn-Glycero-3-phosphocholine + H2O <=> Choline + sn-Glycerol 3-phosphate (R01030, EC 3.1.4.46). Catalysed by glycerophosphoryl diester phosphodiesterase: NAF01_02125, NAF01_03260, NAF01_05680, NAF01_07580, NAF01_13060, NAF01_16760.
  sn-Glycerol 3-phosphate <=> Glycerone phosphate. sn-Glycerol 3-phosphate + NAD+ <=> Glycerone phosphate + NADH + H+ (R00842, EC 1.1.1.94). Catalysed by glycerol-3-phosphate dehydrogenase (NAD(P)+): NAF01_17615.
  1-Acyl-sn-glycerol 3-phosphate => Phosphatidate. Phosphatidate + CoA <=> 1-Acyl-sn-glycerol 3-phosphate + Acyl-CoA (R02241, EC 2.3.1.51). Catalysed by 1-acyl-sn-glycerol-3-phosphate acyltransferase: NAF01_16935, NAF01_17655.
  sn-Glycerol 1-phosphate => Heptaprenylglyceryl phosphate. sn-Glycerol 1-phosphate + all-trans-Heptaprenyl diphosphate <=> Heptaprenylglyceryl phosphate + Diphosphate (R12699, EC 2.5.1.-). Catalysed by heptaprenylglyceryl phosphate synthase: NAF01_01865.
  Heptaprenylglycerol => Diacetylheptaprenylglycerol. Heptaprenylglycerol + 2 Acetyl-CoA <=> Diacetylheptaprenylglycerol + 2 CoA (R12701, EC 2.3.1.-). Catalysed by heptaprenylglycerol acetyltransferase: NAF01_22055.
  sn-Glycerol 3-phosphate <=> Glycerone phosphate. sn-Glycerol 3-phosphate + NADP+ <=> Glycerone phosphate + NADPH + H+ (R00844, EC 1.1.1.94). Catalysed by glycerol-3-phosphate dehydrogenase (NAD(P)+): NAF01_17615.
  sn-Glycerol 3-phosphate <=> Glycerone phosphate. sn-Glycerol 3-phosphate + FAD <=> Glycerone phosphate + FADH2 (R00848, EC 1.1.5.3). Catalysed by glycerol-3-phosphate dehydrogenase: NAF01_16495.
  sn-Glycerol 3-phosphate => 1-Acyl-sn-glycerol 3-phosphate. Acyl phosphate + sn-Glycerol 3-phosphate <=> 1-Acyl-sn-glycerol 3-phosphate + Orthophosphate (R12241, EC 2.3.1.275). Catalysed by acyl phosphate:glycerol-3-phosphate acyltransferase: plsY (NAF01_01965), plsY (NAF01_10990), NAF01_13325.
  Ethanolamine <=> Acetaldehyde. Ethanolamine <=> Acetaldehyde + Ammonia (R00749, EC 4.3.1.7). Catalysed by ethanolamine ammonia-lyase large subunit: NAF01_12700, NAF01_12740; ethanolamine ammonia-lyase small subunit: eutC (NAF01_12695), eutC (NAF01_12735); ethanolamine utilization protein EutA: NAF01_12705.
  sn-Glycero-3-phosphoethanolamine => Ethanolamine + sn-Glycerol 3-phosphate. sn-Glycero-3-phosphoethanolamine + H2O <=> Ethanolamine + sn-Glycerol 3-phosphate (R01470, EC 3.1.4.46). Catalysed by glycerophosphoryl diester phosphodiesterase: NAF01_02125, NAF01_03260, NAF01_05680, NAF01_07580, NAF01_13060, NAF01_16760.
  CDP-diacylglycerol => Phosphatidylglycerophosphate. CDP-diacylglycerol + sn-Glycerol 3-phosphate <=> CMP + Phosphatidylglycerophosphate (R01801, EC 2.7.8.5). Catalysed by CDP-diacylglycerol---glycerol-3-phosphate 3-phosphatidyltransferase: pgsA (NAF01_09570).
  Phosphatidylglycerophosphate => Phosphatidylglycerol. Phosphatidylglycerophosphate + H2O <=> Phosphatidylglycerol + Orthophosphate (R02029, EC 3.1.3.27). Catalysed by phosphatidylglycerophosphatase B: NAF01_16515.
  Phosphatidylglycerol => Cardiolipin. 2 Phosphatidylglycerol <=> Cardiolipin + Glycerol (R07390, EC 2.7.8.-). Catalysed by cardiolipin synthase A/B: cls (NAF01_05070), NAF01_07845, cls (NAF01_20565), cls (NAF01_24040).

## Other genes on the map
  NAF01_20475: alpha/beta hydrolase [K01048; EC 3.1.1.5]

## Compounds on the reference map, across all species
Acyl-CoA; L-Serine; Acetaldehyde; sn-Glycerol 3-phosphate; Glycerone phosphate; Choline; Phosphatidylcholine; Ethanolamine; CDP-diacylglycerol; CDP-choline; Phosphatidylglycerol; Ethanolamine phosphate; Phosphatidylethanolamine; Phosphatidate; CDP-glycerol; CDP-ethanolamine; Choline phosphate; sn-Glycerol 1-phosphate; 1,2-Diacyl-sn-glycerol; sn-Glycero-3-phosphocholine; 1-Acyl-sn-glycerol 3-phosphate; 1-Phosphatidyl-D-myo-inositol; N-Methylethanolamine phosphate; sn-Glycero-3-phosphoethanolamine; Phosphatidyl-N-methylethanolamine; Acetylcholine; Phosphatidylserine; Acylglycerone phosphate; 1-Acylglycerophosphoinositol; L-Serine-phosphoethanolamine; Phosphatidylglycerophosphate; 2-Acyl-sn-glycerol 3-phosphate; 1-Acyl-sn-glycero-3-phosphocholine; 2-Acyl-sn-glycero-3-phosphocholine; Phosphatidyl-N-dimethylethanolamine; 1-Acyl-sn-glycero-3-phosphoethanolamine; 3-(O-Geranylgeranyl)-sn-glycerol 1-phosphate; 2,3-Bis-(O-geranylgeranyl)-sn-glycerol 1-phosphate; 2-Acyl-sn-glycero-3-phosphoethanolamine; 2-Acyl-sn-glycero-3-phosphoserine; Aminoacyl-phosphatidylglycerol; Cardiolipin; Triethanolamine; Diethanolamine; Phosphodimethylethanolamine; CDP-2,3-bis-(O-geranylgeranyl)-sn-glycerol; 1-Acyl-sn-glycero-3-phosphoserine; 1-Acyl-sn-glycero-3-phosphoglycerol; Monolysocardiolipin; Diacylglycerylhomoserine; Diacylglyceryl-N,N,N-trimethylhomoserine; 2,3-Bis-(O-geranylgeranyl)-sn-glycero-1-phospho-L-serine; 2,3-Bis-(O-phytanyl)-sn-glycerol 1-phosphate; Heptaprenylglyceryl phosphate; Heptaprenylglycerol; Diacetylheptaprenylglycerol

## Modules complete in this genome
  Phosphatidylethanolamine (PE) biosynthesis, PA => PS => PE (M00093)

## Related pathways
  Glycolysis / Gluconeogenesis; Glycine, serine and threonine metabolism; Glycerolipid metabolism; Inositol phosphate metabolism; Pyruvate metabolism
